Pathway: Drug metabolism - cytochrome P450 - Rhinolophus ferrumequinum (greater horseshoe bat)
KEGG pathway rfq00982
Organism: Rhinolophus ferrumequinum (greater horseshoe bat) (Eukaryotes > Animals > Mammals > Chiroptera)
The steps and any description are KEGG's general ones. This genome's genes are matched to them by orthology.
Class: Metabolism > Xenobiotics biodegradation and metabolism

Reactions
Morphine (BAN) => Morphine-3-glucuronide. Morphine + UDP-glucuronate <=> Morphine-3-glucuronide + UDP (R08262, EC 2.4.1.17). Catalysed by glucuronosyltransferase: UGT2A2 (117022250), 117022636, UGT2B4 (117022641), 117025807.
Morphine (BAN) => Morphine-6-glucuronide. Morphine + UDP-glucuronate <=> Morphine-6-glucuronide + UDP (R08263, EC 2.4.1.17). Catalysed by glucuronosyltransferase: UGT2A2, 117022636, UGT2B4, 117025807.
Codeine (USP) => Codeine-6-glucuronide. UDP-glucuronate + Codeine <=> UDP + Codeine-6-glucuronide (R08261, EC 2.4.1.17). Catalysed by glucuronosyltransferase: UGT2A2, 117022636, UGT2B4, 117025807.
Tamoxifen (INN) => Tamoxifen N-oxide. Tamoxifen + Oxygen + NADPH + H+ <=> Tamoxifen N-oxide + NADP+ + H2O (R08266, EC 1.14.13.8). Catalysed by dimethylaniline monooxygenase (N-oxide forming) / hypotaurine monooxygenase: FMO2 (117014651), FMO1 (117014652), FMO4 (117014833), FMO5 (117014857), 117015160, FMO3 (117015466).
Aldophosphamide => 4-Glutathionyl cyclophosphamide. Aldophosphamide + Glutathione <=> 4-Glutathionyl cyclophosphamide + H2O (R08280, EC 2.5.1.18). Catalysed by glutathione S-transferase: GSTM3 (117014255), MGST3 (117014493), 117014511, 117014512, 117017202, 117017588, 117017622, 117017636, 117017875, GSTT2B (117017876), 117020738, 117026457, 117028084, MGST1 (117029065), 117033447, GSTO2 (117035793), GSTO1 (117035988), MGST2 (117038400); prostaglandin-H2 D-isomerase / glutathione transferase: HPGDS (117021896); glutathione S-transferase kappa 1: GSTK1 (117018169); glutathione S-transferase P: 117030858, 117030859.
Aldophosphamide => Alcophosphamide. Aldophosphamide + NADH + H+ <=> Alcophosphamide + NAD+ (R08281, EC 1.1.1.1). Catalysed by S-(hydroxymethyl)glutathione dehydrogenase / alcohol dehydrogenase: ADH5 (117022488); alcohol dehydrogenase 1/7: 117022100, ADH1C (117022272), ADH7 (117022649); alcohol dehydrogenase 6: ADH6 (117022476); alcohol dehydrogenase 4: ADH4 (117022098).
Aldophosphamide => Carboxyphosphamide. Aldophosphamide + NAD+ + H2O <=> Carboxyphosphamide + NADH + H+ (R08282, EC 1.2.1.5). Catalysed by aldehyde dehydrogenase (NAD(P)+): ALDH3A1 (117013563), 117029794, ALDH3B1 (117030215).
Aldophosphamide => Carboxyphosphamide. Aldophosphamide + NADP+ + H2O <=> Carboxyphosphamide + NADPH + H+ (R08283, EC 1.2.1.5). Catalysed by aldehyde dehydrogenase (NAD(P)+): ALDH3A1, 117029794, ALDH3B1.
Lidocaine (JP19/USP/INN) => Monoethylglycinexylidide. Lidocaine <=> Monoethylglycinexylidide (R08293, EC 1.14.14.1). Catalysed by cytochrome P450 family 1 subfamily A2: 117022727.
Lidocaine (JP19/USP/INN) => 3-Hydroxylidocaine. Lidocaine + NADPH + Oxygen + H+ <=> 3-Hydroxylidocaine + NADP+ + H2O (R08294, EC 1.14.14.1). Catalysed by cytochrome P450 family 1 subfamily A2: 117022727.
Felbamate (USPINN) => p-Hydroxyfelbamate. Felbamate + NADPH + H+ + Oxygen <=> p-Hydroxyfelbamate + NADP+ + H2O (R08303, EC 1.14.14.-). Catalysed by cytochrome P450 family 2 subfamily E1: 117036334.
Felbamate (USPINN) => 2-Hydroxyfelbamate. Felbamate + NADPH + H+ + Oxygen <=> 2-Hydroxyfelbamate + NADP+ + H2O (R08304, EC 1.14.14.-). Catalysed by cytochrome P450 family 2 subfamily E1: 117036334.
2-Phenyl-1,3-propanediol monocarbamate => 3-Carbamoyl-2-phenylpropionaldehyde. 2-Phenyl-1,3-propanediol monocarbamate + NAD+ <=> 3-Carbamoyl-2-phenylpropionaldehyde + NADH + H+ (R08306, EC 1.1.1.1). Catalysed by S-(hydroxymethyl)glutathione dehydrogenase / alcohol dehydrogenase: ADH5; alcohol dehydrogenase 1/7: 117022100, ADH1C, ADH7; alcohol dehydrogenase 6: ADH6; alcohol dehydrogenase 4: ADH4.
3-Carbamoyl-2-phenylpropionaldehyde => 3-Carbamoyl-2-phenylpropionic acid. 3-Carbamoyl-2-phenylpropionaldehyde + NAD+ + H2O <=> 3-Carbamoyl-2-phenylpropionic acid + NADH + H+ (R08307, EC 1.2.1.5). Catalysed by aldehyde dehydrogenase (NAD(P)+): ALDH3A1, 117029794, ALDH3B1.
4-Hydroxy-5-phenyltetrahydro-1,3-oxazin-2-one => 5-Phenyl-1,3-oxazinane-2,4-dione. 4-Hydroxy-5-phenyltetrahydro-1,3-oxazin-2-one + NAD+ <=> 5-Phenyl-1,3-oxazinane-2,4-dione + NADH + H+ (R08310, EC 1.1.1.1). Catalysed by S-(hydroxymethyl)glutathione dehydrogenase / alcohol dehydrogenase: ADH5; alcohol dehydrogenase 1/7: 117022100, ADH1C, ADH7; alcohol dehydrogenase 6: ADH6; alcohol dehydrogenase 4: ADH4.
Didemethylcitalopram => Citalopram aldehyde. Didemethylcitalopram + H2O + Oxygen <=> Citalopram aldehyde + Ammonia + Hydrogen peroxide (R08348, EC 1.4.3.4). Catalysed by monoamine oxidase: 117022945, MAOB (117027707).
Citalopram aldehyde => Citalopram propionic acid. Citalopram aldehyde + H2O + Oxygen <=> Citalopram propionic acid + Hydrogen peroxide (R08349, EC 1.2.3.1). Catalysed by aldehyde oxidase: AOX1 (117025797), 117025942, 117026362.
Demethylcitalopram => Citalopram aldehyde. Demethylcitalopram + Oxygen + H2O <=> Citalopram aldehyde + Methylamine + Hydrogen peroxide (R08347, EC 1.4.3.4). Catalysed by monoamine oxidase: 117022945, MAOB.
Citalopram (USP/INN) => Citalopram aldehyde. Citalopram + Oxygen + H2O <=> Citalopram aldehyde + Dimethylamine + Hydrogen peroxide (R08346, EC 1.4.3.4). Catalysed by monoamine oxidase: 117022945, MAOB.
